Organism: Lotus japonicus
Source: MapMan bin assignment (PLAZA 5.0)

Genes assigned to this bin (3):
- Lj3g0006138
- Lj3g0016324
- Lj3g0005084

MapMan bin: Protein modification > targeting peptide maturation > endomembrane system > SPC endoplasmic signal peptidase complex > catalytic component SEC11
Identifier: 18.11.1.1.1
Parent bin: Protein modification > targeting peptide maturation > endomembrane system > SPC endoplasmic signal peptidase complex
